Teichoic acid biosynthesis - Streptomyces chartreusis
KEGG pathway scha00552
Organism: Streptomyces chartreusis (Prokaryotes > Bacteria > Actinomycetota > Streptomyces)
Genes are placed on KEGG's reference pathway by orthology. The organism may not use every step.
Class: Metabolism > Glycan biosynthesis and metabolism

Reactions
  di-trans,poly-cis-Undecaprenyl diphosphate => di-trans,poly-cis-Undecaprenyl phosphate. di-trans,poly-cis-Undecaprenyl diphosphate + H2O <=> di-trans,poly-cis-Undecaprenyl phosphate + Orthophosphate (R05627, EC 3.6.1.27). Catalysed by undecaprenyl-diphosphatase: CP983_36690, CP983_40115; undecaprenyl-diphosphatase: CP983_22780.
  UDP-N-acetyl-D-glucosamine + di-trans,poly-cis-Undecaprenyl phosphate => N-Acetyl-alpha-D-glucosaminyl-diphospho-ditrans,octacis-undecaprenol. UDP-N-acetyl-D-glucosamine + di-trans,poly-cis-Undecaprenyl phosphate <=> N-Acetyl-alpha-D-glucosaminyl-diphospho-ditrans,octacis-undecaprenol + UMP (R12859, EC 2.7.8.33). Catalysed by UDP-GlcNAc:undecaprenyl-phosphate/decaprenyl-phosphate GlcNAc-1-phosphate transferase: CP983_13925, CP983_20165.
  (GlcNAc)1 (Gro)2 (ManNAc)1 (Rib-ol)1 (*)1 (P)3 (PP-Und)1 + UDP-N-acetyl-D-glucosamine => beta-O-GlcNAcylated WTA. n UDP-N-acetyl-D-glucosamine + G13173 <=> n UDP + beta-O-GlcNAcylated WTA (R12872, EC 2.4.1.355). Catalysed by poly(ribitol-phosphate) beta-N-acetylglucosaminyltransferase: CP983_02895, CP983_24855, CP983_28720.
